Phosphatidylethanolamine biosynthesis in Adineta steineri

Class: Phospholipid metabolism. Proteins placed by automatic annotation (unreviewed entries).

Sub-pathway: phosphatidylethanolamine from CDP-diacylglycerol
Step 2 of 2: phosphatidylserine decarboxylase (EC 4.1.1.65). Genes: QVE165_LOCUS32923 (A0A814DMQ3), QVE165_LOCUS14839 (A0A814GPK5)
  a 1,2-diacyl-sn-glycero-3-phospho-L-serine + H(+) = a 1,2-diacyl-sn-glycero-3-phosphoethanolamine + CO2 [RHEA:20828]

Not placed at a step:
Other members. Genes: QVE165_LOCUS7822 (A0A813PHQ4), QVE165_LOCUS2950 (A0A813R5E3), QVE165_LOCUS22269 (A0A814RTM9), QVE165_LOCUS22443 (A0A814S0D8), QVE165_LOCUS43316 (A0A815T3Y4), QVE165_LOCUS64976 (A0A815YMG1), QVE165_LOCUS51706 (A0A816ADG3)
